Biosynthesis of various plant secondary metabolites - Agrilactobacillus fermenti
KEGG pathway afk00999
Organism: Agrilactobacillus fermenti (Prokaryotes > Bacteria > Bacilli > Agrilactobacillus)
The steps and any description are KEGG's general ones. This genome's genes are matched to them by orthology.
Only part of this genome's gene assignments is listed here.
Class: Metabolism > Biosynthesis of other secondary metabolites

[Reactions]
L-Methionine => S-Adenosyl-L-methionine. Orthophosphate + Diphosphate + S-Adenosyl-L-methionine <=> ATP + L-Methionine + H2O (R00177, EC 2.5.1.6). Catalysed by S-adenosylmethionine synthetase: metK (ACNAN0_08250).
cis-beta-D-Glucosyl-2-hydroxycinnamate => cis-2-Hydroxycinnamate. cis-beta-D-Glucosyl-2-hydroxycinnamate + H2O <=> cis-2-Hydroxycinnamate + D-Glucose (R04998, EC 3.2.1.21). Catalysed by beta-glucosidase: ACNAN0_00895.
